Pathway: Glycerophospholipid metabolism - Gordonia amarae
KEGG pathway gam00564
Organism: Gordonia amarae (Prokaryotes > Bacteria > Actinomycetota > Gordonia)
Genes are placed on KEGG's reference pathway by orthology. The organism may not use every step.
Only part of this genome's gene assignments is listed here.
Class: Metabolism > Lipid metabolism

[Phosphatidylethanolamine (PE) biosynthesis, PA => PS => PE (module M00093, complete in this genome)]
1) Phosphatidate => CDP-diacylglycerol. CTP + Phosphatidate <=> Diphosphate + CDP-diacylglycerol (R01799, EC 2.7.7.41). Catalysed by phosphatidate cytidylyltransferase: GII34_09685.
2) CDP-diacylglycerol => Phosphatidylserine. CDP-diacylglycerol + L-Serine <=> CMP + Phosphatidylserine (R01800, EC 2.7.8.8). Catalysed by CDP-diacylglycerol---serine O-phosphatidyltransferase: GII34_20915.
3) Phosphatidylserine => Phosphatidylethanolamine. Phosphatidylserine <=> Phosphatidylethanolamine + CO2 (R02055, EC 4.1.1.65). Catalysed by phosphatidylserine decarboxylase: GII34_20910.

[Further reactions]
  sn-Glycero-3-phosphocholine => sn-Glycerol 3-phosphate + Choline. sn-Glycero-3-phosphocholine + H2O <=> Choline + sn-Glycerol 3-phosphate (R01030, EC 3.1.4.46). Catalysed by glycerophosphoryl diester phosphodiesterase: GII34_22865.
  sn-Glycerol 3-phosphate <=> Glycerone phosphate. sn-Glycerol 3-phosphate + NAD+ <=> Glycerone phosphate + NADH + H+ (R00842, EC 1.1.1.94). Catalysed by glycerol-3-phosphate dehydrogenase (NAD(P)+): GII34_14880, GII34_15425.
  1-Acyl-sn-glycerol 3-phosphate => Phosphatidate. Phosphatidate + CoA <=> 1-Acyl-sn-glycerol 3-phosphate + Acyl-CoA (R02241, EC 2.3.1.51). Catalysed by 1-acyl-sn-glycerol-3-phosphate acyltransferase: GII34_00330, GII34_14435, GII34_21855.
  sn-Glycerol 3-phosphate <=> Glycerone phosphate. sn-Glycerol 3-phosphate + NADP+ <=> Glycerone phosphate + NADPH + H+ (R00844, EC 1.1.1.94). Catalysed by glycerol-3-phosphate dehydrogenase (NAD(P)+): GII34_14880, GII34_15425.
  sn-Glycerol 3-phosphate <=> Glycerone phosphate. sn-Glycerol 3-phosphate + FAD <=> Glycerone phosphate + FADH2 (R00848, EC 1.1.5.3). Catalysed by glycerol-3-phosphate dehydrogenase: GII34_00355, GII34_07980.
  sn-Glycerol 3-phosphate => 1-Acyl-sn-glycerol 3-phosphate. sn-Glycerol 3-phosphate + Acyl-CoA <=> 1-Acyl-sn-glycerol 3-phosphate + CoA (R00851, EC 2.3.1.15). Catalysed by glycerol-3-phosphate O-acyltransferase: GII34_09055.
  Ethanolamine <=> Acetaldehyde. Ethanolamine <=> Acetaldehyde + Ammonia (R00749, EC 4.3.1.7). Catalysed by ethanolamine ammonia-lyase large subunit: eutB (GII34_13850); ethanolamine ammonia-lyase small subunit: eutC (GII34_13855).
  sn-Glycero-3-phosphoethanolamine => Ethanolamine + sn-Glycerol 3-phosphate. sn-Glycero-3-phosphoethanolamine + H2O <=> Ethanolamine + sn-Glycerol 3-phosphate (R01470, EC 3.1.4.46). Catalysed by glycerophosphoryl diester phosphodiesterase: GII34_22865.
  CDP-diacylglycerol => Phosphatidylglycerophosphate. CDP-diacylglycerol + sn-Glycerol 3-phosphate <=> CMP + Phosphatidylglycerophosphate (R01801, EC 2.7.8.5). Catalysed by CDP-diacylglycerol---glycerol-3-phosphate 3-phosphatidyltransferase: pgsA (GII34_10185), GII34_10765.
  CDP-diacylglycerol + Phosphatidylglycerol => Cardiolipin. Phosphatidylglycerol + CDP-diacylglycerol <=> Cardiolipin + CMP (R02030, EC 2.7.8.41). Catalysed by cardiolipin synthase (CMP-forming): GII34_13155.

[Modules complete in this genome]
  Phosphatidylethanolamine (PE) biosynthesis, PA => PS => PE (M00093)
